L-leucine biosynthesis in Thermoanaerobacter siderophilus SR4

Class: Amino-acid biosynthesis. Proteins placed by automatic annotation (unreviewed entries).

Sub-pathway: L-leucine from 3-methyl-2-oxobutanoate
Step 2 of 4: 3-isopropylmalate dehydratase (EC 4.2.1.33). Genes: leuD (ThesiDRAFT1_1275, I9ADY1), leuC (ThesiDRAFT1_1274, I9KTP6)
  (2R,3S)-3-isopropylmalate = (2S)-2-isopropylmalate [RHEA:32287]
Step 3 of 4: 3-isopropylmalate dehydrogenase (EC 1.1.1.85). Genes: leuB (ThesiDRAFT1_1276, I8QYP2)
  (2R,3S)-3-isopropylmalate + NAD(+) = 4-methyl-2-oxopentanoate + CO2 + NADH [RHEA:32271]
Step 4 of 4: branched-chain-amino-acid transaminase (EC 2.6.1.42). Genes: ilvE (ThesiDRAFT1_2623, I9KWQ6)
  L-leucine + 2-oxoglutarate = 4-methyl-2-oxopentanoate + L-glutamate [RHEA:18321]
  L-valine + 2-oxoglutarate = 3-methyl-2-oxobutanoate + L-glutamate [RHEA:24813]
  L-isoleucine + 2-oxoglutarate = (S)-3-methyl-2-oxopentanoate + L-glutamate [RHEA:24801]
